MapMan bin: Cell wall organisation > hemicellulose > xyloglucan > modification and degradation
Species: Populus trichocarpa
Database: MapMan bin assignment (PLAZA 5.0)
Identifier: 21.2.1.2
Parent bin: Cell wall organisation > hemicellulose > xyloglucan
Child terms with annotated genes: Cell wall organisation > hemicellulose > xyloglucan > modification and degradation > xyloglucan O-acetyltransferase (AXY9) (2); Cell wall organisation > hemicellulose > xyloglucan > modification and degradation > xyloglucan O-acetyltransferase (AXY4) (2); Cell wall organisation > hemicellulose > xyloglucan > modification and degradation > 1,2-alpha-fucosidase (4); Cell wall organisation > hemicellulose > xyloglucan > modification and degradation > 1,2-beta-galactosidase (1); Cell wall organisation > hemicellulose > xyloglucan > modification and degradation > 1,6-alpha-xylosidase (2); Cell wall organisation > hemicellulose > xyloglucan > modification and degradation > xyloglucan endotransglucosylase/hydrolase (3); Cell wall organisation > hemicellulose > xyloglucan > modification and degradation > alpha-L-fucosidase (FXG) (6)

Cell wall organisation > hemicellulose > xyloglucan > modification and degradation > xyloglucan O-acetyltransferase (AXY9) (2):
LOC7493588, LOC18106546

Cell wall organisation > hemicellulose > xyloglucan > modification and degradation > xyloglucan O-acetyltransferase (AXY4) (2):
LOC7459060, LOC7457851

Cell wall organisation > hemicellulose > xyloglucan > modification and degradation > 1,2-alpha-fucosidase (4):
LOC7492070 LOC7492071 LOC7490074 LOC7478716

Cell wall organisation > hemicellulose > xyloglucan > modification and degradation > 1,2-beta-galactosidase (1):
- LOC7490184 (beta-galactosidase 10)

Cell wall organisation > hemicellulose > xyloglucan > modification and degradation > 1,6-alpha-xylosidase (2):
LOC7488355 LOC7466901

Cell wall organisation > hemicellulose > xyloglucan > modification and degradation > xyloglucan endotransglucosylase/hydrolase (3):
LOC7468802 LOC18100141 LOC7491169

Cell wall organisation > hemicellulose > xyloglucan > modification and degradation > alpha-L-fucosidase (FXG) (6):
LOC7477780, Potri.002G083800, LOC7473207, LOC7466469, LOC7477081, LOC7469156
